Organism: Chenopodium quinoa
Source: MapMan bin assignment (MapMan store resource 546)

Genes assigned to this bin (2):
- aur62000165-ra
- aur62039846-ra

MapMan bin: RNA processing > RNA modification > tRNA maturation > tRNA acetylation > tRNA cytidine acetyltransferase adaptor protein
Identifier: 16.2.4.11.2
Parent bin: RNA processing > RNA modification > tRNA maturation > tRNA acetylation
